XMP biosynthesis via de novo pathway in Pseudomonas mosselii

Class: Purine metabolism. Proteins placed by automatic annotation (unreviewed entries).

Sub-pathway: XMP from IMP
Step 1 of 1: IMP dehydrogenase (EC 1.1.1.205). Genes: guaB (FEM01_07305, A0A5R8ZC35)
  IMP + NAD(+) + H2O = XMP + NADH + H(+) [RHEA:11708]
